Adenosylcobalamin biosynthesis in Loktanella fryxellensis

Class: Cofactor biosynthesis. Proteins placed by automatic annotation (unreviewed entries).

Sub-pathway: cob(II)yrinate a,c-diamide from precorrin-2 (aerobic route)
Step 9 of 10: hydrogenobyrinic acid a,c-diamide synthase (glutamine-hydrolyzing) (EC 6.3.5.9). Genes: cobB (SAMN04488003_10694, A0A1H8C7Q3)
  hydrogenobyrinate + 2 L-glutamine + 2 ATP + 2 H2O = hydrogenobyrinate a,c-diamide + 2 L-glutamate + 2 ADP + 2 phosphate + 2 H(+) [RHEA:12544]

Sub-pathway: adenosylcobalamin from cob(II)yrinate a,c-diamide
Step 2 of 7: corrinoid adenosyltransferase (EC 2.5.1.17). Genes: SAMN04488003_106107 (A0A1H8CBC0), SAMN04488003_12639 (A0A1H8IMC1)
  2 cob(II)yrinate a,c diamide + reduced [electron-transfer flavoprotein] + 2 ATP = 2 adenosylcob(III)yrinate a,c-diamide + 2 triphosphate + oxidized [electron-transfer flavoprotein] + 3 H(+) [RHEA:11528]
  2 cob(II)alamin + reduced [electron-transfer flavoprotein] + 2 ATP = 2 adenosylcob(III)alamin + 2 triphosphate + oxidized [electron-transfer flavoprotein] + 3 H(+) [RHEA:28671]
Step 5 of 7: adenosylcobinamide-phosphate guanylyltransferase (EC 2.7.7.62); adenosylcobinamide kinase (EC 2.7.1.156). Genes: SAMN04488003_106112 (A0A1H8C8M7)
  adenosylcob(III)inamide phosphate + GTP + H(+) = adenosylcob(III)inamide-GDP + diphosphate [RHEA:22712]
  adenosylcob(III)inamide + ATP = adenosylcob(III)inamide phosphate + ADP + H(+) [RHEA:15769]
  adenosylcob(III)inamide + GTP = adenosylcob(III)inamide phosphate + GDP + H(+) [RHEA:15765]
Step 7 of 7: adenosylcobinamide-GDP ribazoletransferase (EC 2.7.8.26). Genes: cobS (SAMN04488003_106114, A0A1H8C982)
  alpha-ribazole + adenosylcob(III)inamide-GDP = adenosylcob(III)alamin + GMP + H(+) [RHEA:16049]
  alpha-ribazole 5'-phosphate + adenosylcob(III)inamide-GDP = adenosylcob(III)alamin 5'-phosphate + GMP + H(+) [RHEA:23560]

Not placed at a step:
Member: threonine-phosphate decarboxylase (EC 4.1.1.81). Genes: SAMN04488003_106109 (A0A1H8CB24)
  O-phospho-L-threonine + H(+) = (R)-1-aminopropan-2-yl phosphate + CO2 [RHEA:11492]
Other members. Genes: SAMN04488003_10478 (A0A1H8AZB2), SAMN04488003_10479 (A0A1H8B0C7), SAMN04488003_10519 (A0A1H8BEU1), SAMN04488003_10695 (A0A1H8C7T2), SAMN04488003_10698 (A0A1H8C836), SAMN04488003_106101 (A0A1H8C8B3), cobD (SAMN04488003_106110, A0A1H8C8F6), cobQ (SAMN04488003_106108, A0A1H8C966), SAMN04488003_106100 (A0A1H8C9X3), SAMN04488003_10697 (A0A1H8CAP2), SAMN04488003_10699 (A0A1H8CAU4)
